Clusters of the STRING functional association network
Organism: Glycine max
Each line gives the genes, then the name.

A0A0R0F9G1, C6T2D9_SOYBN, I1LN78_SOYBN, I1MNI9_SOYBN, K7MIY3_SOYBN, Q84ZV1_SOYBN -> EF-hand, calcium binding motif
A0A0R0GAE0, I1JNE0_SOYBN, I1JX56_SOYBN, I1K3D7_SOYBN, I1K949_SOYBN, I1K973_SOYBN, I1KCH9_SOYBN, I1KJX2_SOYBN, I1KRS6_SOYBN, I1M044_SOYBN, I1N919_SOYBN, K7M5L0_SOYBN, K7MD76_SOYBN, K7MNT8_SOYBN -> Mixed, incl. Protein DA1, and Apical plasma membrane
A0A0R0GAE0, I1JNE0_SOYBN, I1M044_SOYBN, I1N919_SOYBN, K7MD76_SOYBN, K7MNT8_SOYBN -> Mixed, incl. Protein DA1, and Glycosyl hydrolases family 35
I1JX56_SOYBN, I1K949_SOYBN, I1K973_SOYBN, I1KJX2_SOYBN, K7M5L0_SOYBN -> EF hand, and Apical plasma membrane
A0A0R0E731, A0A0R0IEW4, A0A368UGW1, I1MSD7_SOYBN, K7MQJ8_SOYBN -> Dilute domain, and PGG domain
I1JYC0_SOYBN, I1MLK5_SOYBN, K7KAW8_SOYBN, K7KV13_SOYBN, K7M174_SOYBN -> U-box domain, and PGG domain
A0A0R0F4Z5, LOC100802104, A0A0R0GFS8, A0A0R0GHB9, LOC100787066, A0A0R0HGB4, A0A0R0HMR1, A0A0R0HP15, LOC100798914, A0A0R0JAV0, A0A0R0KSC3, LOC102659923, A0A2K7HC21, C6SXP2_SOYBN, C6SXV9_SOYBN, C6THC3_SOYBN, I1J4M8_SOYBN, I1J927_SOYBN, GMAMT4.5, GPA1-2, I1K777_SOYBN, I1KDD2_SOYBN, I1KG93_SOYBN, I1KKQ3_SOYBN, I1KRK3_SOYBN, I1KUQ9_SOYBN, I1L1K9_SOYBN, I1L528_SOYBN, I1LEY9_SOYBN, I1LJE1_SOYBN, I1LND8_SOYBN, I1LQ45_SOYBN, I1M946_SOYBN, I1M9Q6_SOYBN, I1ME84_SOYBN, I1MHA1_SOYBN, I1MNK9_SOYBN, DEP1, I1MWH7_SOYBN, I1MX10_SOYBN, GPA2-2, I1NFP1_SOYBN, K7K9R1_SOYBN, K7KB20_SOYBN, K7KTA9_SOYBN, K7KWU4_SOYBN, K7LC96_SOYBN, K7LEG4_SOYBN, K7LK35_SOYBN, K7LR48_SOYBN, K7LS73_SOYBN, K7LT25_SOYBN, K7LV24_SOYBN, K7MC40_SOYBN, K7MH59_SOYBN, K7MQ31_SOYBN, K7N4U0_SOYBN, K7N4V2_SOYBN, GPA1 -> GTPase complex, and GGL domain
A0A0R0F4Z5, LOC100802104, A0A0R0GFS8, A0A0R0GHB9, LOC100787066, A0A0R0HGB4, A0A0R0HMR1, A0A0R0HP15, LOC100798914, A0A0R0JAV0, A0A0R0KSC3, LOC102659923, A0A2K7HC21, C6SXV9_SOYBN, C6THC3_SOYBN, I1J4M8_SOYBN, I1J927_SOYBN, GPA1-2, I1K777_SOYBN, I1KDD2_SOYBN, I1KG93_SOYBN, I1KKQ3_SOYBN, I1KRK3_SOYBN, I1KUQ9_SOYBN, I1L1K9_SOYBN, I1L528_SOYBN, I1LEY9_SOYBN, I1LJE1_SOYBN, I1LND8_SOYBN, I1LQ45_SOYBN, I1M946_SOYBN, I1M9Q6_SOYBN, I1ME84_SOYBN, I1MHA1_SOYBN, I1MNK9_SOYBN, DEP1, I1MWH7_SOYBN, I1MX10_SOYBN, GPA2-2, I1NFP1_SOYBN, K7K9R1_SOYBN, K7KTA9_SOYBN, K7KWU4_SOYBN, K7LC96_SOYBN, K7LEG4_SOYBN, K7LR48_SOYBN, K7LS73_SOYBN, K7LT25_SOYBN, K7LV24_SOYBN, K7MC40_SOYBN, K7MH59_SOYBN, K7MQ31_SOYBN, K7N4V2_SOYBN, GPA1 -> GTPase complex, and GGL domain
A0A0R0F4Z5, LOC100802104, A0A0R0GFS8, A0A0R0GHB9, LOC100787066, A0A0R0HGB4, A0A0R0HMR1, A0A0R0HP15, LOC100798914, A0A0R0JAV0, A0A0R0KSC3, LOC102659923, A0A2K7HC21, C6SXV9_SOYBN, C6THC3_SOYBN, I1J4M8_SOYBN, I1J927_SOYBN, GPA1-2, I1K777_SOYBN, I1KDD2_SOYBN, I1KKQ3_SOYBN, I1L528_SOYBN, I1LEY9_SOYBN, I1LJE1_SOYBN, I1LND8_SOYBN, I1LQ45_SOYBN, I1M946_SOYBN, I1M9Q6_SOYBN, I1ME84_SOYBN, I1MHA1_SOYBN, I1MNK9_SOYBN, DEP1, I1MWH7_SOYBN, I1MX10_SOYBN, GPA2-2, K7K9R1_SOYBN, K7KTA9_SOYBN, K7KWU4_SOYBN, K7LC96_SOYBN, K7LEG4_SOYBN, K7LR48_SOYBN, K7LS73_SOYBN, K7LT25_SOYBN, K7LV24_SOYBN, K7MC40_SOYBN, K7MH59_SOYBN, K7MQ31_SOYBN, K7N4V2_SOYBN, GPA1 -> GTPase complex, and GGL domain
A0A0R0F4Z5, LOC100802104, A0A0R0GHB9, LOC100787066, A0A0R0HGB4, A0A0R0HMR1, A0A0R0HP15, LOC100798914, A0A0R0JAV0, A0A0R0KSC3, LOC102659923, A0A2K7HC21, C6SXV9_SOYBN, C6THC3_SOYBN, I1J4M8_SOYBN, I1J927_SOYBN, GPA1-2, I1K777_SOYBN, I1KDD2_SOYBN, I1KKQ3_SOYBN, I1L528_SOYBN, I1LEY9_SOYBN, I1LJE1_SOYBN, I1LND8_SOYBN, I1LQ45_SOYBN, I1M946_SOYBN, I1M9Q6_SOYBN, I1ME84_SOYBN, I1MNK9_SOYBN, DEP1, I1MWH7_SOYBN, I1MX10_SOYBN, GPA2-2, K7K9R1_SOYBN, K7KTA9_SOYBN, K7KWU4_SOYBN, K7LC96_SOYBN, K7LEG4_SOYBN, K7LT25_SOYBN, K7MC40_SOYBN, K7MH59_SOYBN, K7MQ31_SOYBN, K7N4V2_SOYBN, GPA1 -> GTPase complex, and GGL domain
A0A0R0F4Z5, LOC100802104, A0A0R0GHB9, A0A0R0HGB4, A0A0R0HMR1, A0A0R0HP15, LOC100798914, A0A0R0JAV0, A0A0R0KSC3, A0A2K7HC21, C6SXV9_SOYBN, C6THC3_SOYBN, I1J4M8_SOYBN, I1J927_SOYBN, GPA1-2, I1K777_SOYBN, I1KDD2_SOYBN, I1KKQ3_SOYBN, I1L528_SOYBN, I1LJE1_SOYBN, I1LND8_SOYBN, I1LQ45_SOYBN, I1M946_SOYBN, I1M9Q6_SOYBN, I1ME84_SOYBN, I1MNK9_SOYBN, DEP1, I1MWH7_SOYBN, I1MX10_SOYBN, GPA2-2, K7KTA9_SOYBN, K7KWU4_SOYBN, K7LC96_SOYBN, K7LEG4_SOYBN, K7LT25_SOYBN, K7MH59_SOYBN, K7N4V2_SOYBN, GPA1 -> GTPase complex, and GGL domain
A0A0R0F4Z5, A0A0R0GHB9, A0A0R0HGB4, A0A0R0HMR1, A0A0R0HP15, A0A0R0JAV0, A0A0R0KSC3, A0A2K7HC21, C6SXV9_SOYBN, C6THC3_SOYBN, I1J4M8_SOYBN, I1J927_SOYBN, GPA1-2, I1K777_SOYBN, I1KDD2_SOYBN, I1KKQ3_SOYBN, I1L528_SOYBN, I1LJE1_SOYBN, I1LND8_SOYBN, I1LQ45_SOYBN, I1M946_SOYBN, I1ME84_SOYBN, I1MNK9_SOYBN, DEP1, GPA2-2, K7KTA9_SOYBN, K7KWU4_SOYBN, K7LEG4_SOYBN, K7LT25_SOYBN, K7MH59_SOYBN, K7N4V2_SOYBN, GPA1 -> GTPase complex, and RGS domain
A0A0R0F4Z5, A0A0R0GHB9, A0A0R0HGB4, A0A0R0HMR1, A0A0R0HP15, A0A0R0JAV0, A0A0R0KSC3, A0A2K7HC21, C6SXV9_SOYBN, C6THC3_SOYBN, I1J4M8_SOYBN, I1J927_SOYBN, I1K777_SOYBN, I1KKQ3_SOYBN, I1L528_SOYBN, I1LJE1_SOYBN, I1LND8_SOYBN, I1LQ45_SOYBN, I1M946_SOYBN, I1ME84_SOYBN, I1MNK9_SOYBN, GPA2-2, K7KTA9_SOYBN, K7LEG4_SOYBN, K7LT25_SOYBN, K7MH59_SOYBN, GPA1 -> GTPase complex, and RGS domain
A0A0R0GHB9, A0A0R0HGB4, A0A0R0HMR1, A0A0R0HP15, A0A0R0JAV0, A0A0R0KSC3, C6SXV9_SOYBN, C6THC3_SOYBN, I1J4M8_SOYBN, I1J927_SOYBN, I1K777_SOYBN, I1KKQ3_SOYBN, I1L528_SOYBN, I1LJE1_SOYBN, I1LQ45_SOYBN, I1ME84_SOYBN, I1MNK9_SOYBN, K7KTA9_SOYBN, K7LEG4_SOYBN, K7LT25_SOYBN, K7MH59_SOYBN, GPA1 -> GTPase complex
A0A0R0HGB4, A0A0R0JAV0, A0A0R0KSC3, C6SXV9_SOYBN, C6THC3_SOYBN, I1J4M8_SOYBN, I1K777_SOYBN, I1KKQ3_SOYBN, I1L528_SOYBN, I1LJE1_SOYBN, I1LQ45_SOYBN, I1ME84_SOYBN, I1MNK9_SOYBN, K7KTA9_SOYBN, K7LEG4_SOYBN, K7LT25_SOYBN, GPA1 -> GTPase complex
A0A0R0JAV0, C6SXV9_SOYBN, C6THC3_SOYBN, I1J4M8_SOYBN, I1K777_SOYBN, I1L528_SOYBN, I1LJE1_SOYBN, I1LQ45_SOYBN, I1ME84_SOYBN, K7KTA9_SOYBN, K7LEG4_SOYBN, GPA1 -> GTPase complex
A0A0R0JAV0, C6THC3_SOYBN, I1J4M8_SOYBN, I1K777_SOYBN, I1ME84_SOYBN, GPA1 -> Mixed, incl. G-protein activation, and Palmitate
C6SXV9_SOYBN, I1L528_SOYBN, I1LJE1_SOYBN, I1LQ45_SOYBN, K7KTA9_SOYBN, K7LEG4_SOYBN -> G-protein activation, and G protein alpha subunit
A0A0R0EHX7, A0A0R0ENA0, A0A0R0FNH9, A0A0R0H3J5, A0A0R0LKL0, C6T2F3_SOYBN, I1KUS2_SOYBN, I1LL42_SOYBN, I1MA04_SOYBN, I1N9E1_SOYBN -> U4 snRNA 3-end processing, and Exosome complex component CSL4, C-terminal
A0A0R0E8Y5, GLYMA_U001000, A0A0R0EUN1, LOC100800852, LOC100805802, A0A0R0H1X9, LOC100783893, LOC102660788, LOC100778237, LOC121175141, LOC102665149, A0A368UGK6, A0A368UN87, C6SVL3_SOYBN, C6SW23_SOYBN, C6SX91_SOYBN, C6SYZ1_SOYBN, C6T234_SOYBN, C6TGB6_SOYBN, I1J903_SOYBN, I1JAU4_SOYBN, I1JCT7_SOYBN, I1K8M1_SOYBN, I1KNG4_SOYBN, I1KVF1_SOYBN, I1KZV1_SOYBN, I1LE61_SOYBN, I1LMK1_SOYBN, I1M987_SOYBN, I1MDF7_SOYBN, I1MKZ3_SOYBN, I1MNJ2_SOYBN, I1MR33_SOYBN, I1MSS9_SOYBN, I1MU74_SOYBN, I1MZ92_SOYBN, I1N0K7_SOYBN, I1NGC5_SOYBN, K7K3M2_SOYBN, K7K770_SOYBN, K7LA68_SOYBN, K7LB54_SOYBN, K7LEB6_SOYBN, K7LIT1_SOYBN, K7LNC0_SOYBN, K7LPP0_SOYBN, K7LRL9_SOYBN, K7LWX7_SOYBN, K7M3E1_SOYBN, K7MEC6_SOYBN, K7ML47_SOYBN, K7MXW2_SOYBN, K7MYE1_SOYBN, 19-1-5 -> Mixed, incl. Phytocyanin, and Cell-matrix adhesion
GLYMA_U001000, A0A0R0EUN1, LOC100805802, A0A0R0H1X9, LOC102660788, LOC100778237, LOC102665149, A0A368UGK6, C6SVL3_SOYBN, C6SW23_SOYBN, C6SX91_SOYBN, C6SYZ1_SOYBN, C6T234_SOYBN, C6TGB6_SOYBN, I1J903_SOYBN, I1JAU4_SOYBN, I1JCT7_SOYBN, I1K8M1_SOYBN, I1KNG4_SOYBN, I1KVF1_SOYBN, I1KZV1_SOYBN, I1LE61_SOYBN, I1LMK1_SOYBN, I1M987_SOYBN, I1MDF7_SOYBN, I1MKZ3_SOYBN, I1MNJ2_SOYBN, I1MR33_SOYBN, I1MSS9_SOYBN, I1MU74_SOYBN, I1MZ92_SOYBN, I1N0K7_SOYBN, I1NGC5_SOYBN, K7K3M2_SOYBN, K7K770_SOYBN, K7LA68_SOYBN, K7LB54_SOYBN, K7LEB6_SOYBN, K7LIT1_SOYBN, K7LNC0_SOYBN, K7LPP0_SOYBN, K7LRL9_SOYBN, K7LWX7_SOYBN, K7M3E1_SOYBN, K7MEC6_SOYBN, K7ML47_SOYBN, K7MXW2_SOYBN, K7MYE1_SOYBN, 19-1-5 -> Mixed, incl. Cell-matrix adhesion, and Phytocyanin
A0A0R0EUN1, LOC100805802, A0A0R0H1X9, LOC102660788, LOC100778237, A0A368UGK6, C6SVL3_SOYBN, C6SW23_SOYBN, C6SX91_SOYBN, C6SYZ1_SOYBN, C6T234_SOYBN, I1J903_SOYBN, I1JAU4_SOYBN, I1JCT7_SOYBN, I1K8M1_SOYBN, I1KNG4_SOYBN, I1KVF1_SOYBN, I1KZV1_SOYBN, I1LE61_SOYBN, I1LMK1_SOYBN, I1M987_SOYBN, I1MDF7_SOYBN, I1MKZ3_SOYBN, I1MNJ2_SOYBN, I1MR33_SOYBN, I1MSS9_SOYBN, I1MZ92_SOYBN, I1N0K7_SOYBN, I1NGC5_SOYBN, K7K3M2_SOYBN, K7K770_SOYBN, K7LA68_SOYBN, K7LB54_SOYBN, K7LEB6_SOYBN, K7LIT1_SOYBN, K7LNC0_SOYBN, K7LPP0_SOYBN, K7LRL9_SOYBN, K7LWX7_SOYBN, K7M3E1_SOYBN, K7MEC6_SOYBN, K7ML47_SOYBN, K7MXW2_SOYBN, 19-1-5 -> Mixed, incl. Cell-matrix adhesion, and Phytocyanin
A0A0R0EHX7, A0A0R0ENA0, A0A0R0LKL0, C6T2F3_SOYBN, I1N9E1_SOYBN -> Exosome complex RNA-binding protein 1/RRP40/RRP4, and Exosome complex component RRP45
A0A0R0EUN1, A0A0R0H1X9, LOC102660788, LOC100778237, A0A368UGK6, C6SW23_SOYBN, C6SX91_SOYBN, C6SYZ1_SOYBN, C6T234_SOYBN, I1J903_SOYBN, I1JAU4_SOYBN, I1JCT7_SOYBN, I1KNG4_SOYBN, I1KVF1_SOYBN, I1KZV1_SOYBN, I1LE61_SOYBN, I1LMK1_SOYBN, I1M987_SOYBN, I1MDF7_SOYBN, I1MKZ3_SOYBN, I1MNJ2_SOYBN, I1MR33_SOYBN, I1MZ92_SOYBN, I1N0K7_SOYBN, I1NGC5_SOYBN, K7K3M2_SOYBN, K7K770_SOYBN, K7LA68_SOYBN, K7LB54_SOYBN, K7LEB6_SOYBN, K7LIT1_SOYBN, K7LNC0_SOYBN, K7LPP0_SOYBN, K7LRL9_SOYBN, K7LWX7_SOYBN, K7M3E1_SOYBN, K7ML47_SOYBN, K7MXW2_SOYBN -> Mixed, incl. Cell-matrix adhesion, and Protein DA1
A0A0R0H1X9, LOC102660788, A0A368UGK6, C6SW23_SOYBN, C6SYZ1_SOYBN, C6T234_SOYBN, I1J903_SOYBN, I1JAU4_SOYBN, I1JCT7_SOYBN, I1KNG4_SOYBN, I1KVF1_SOYBN, I1KZV1_SOYBN, I1LE61_SOYBN, I1LMK1_SOYBN, I1MDF7_SOYBN, I1MKZ3_SOYBN, I1MR33_SOYBN, I1MZ92_SOYBN, I1N0K7_SOYBN, I1NGC5_SOYBN, K7K3M2_SOYBN, K7K770_SOYBN, K7LA68_SOYBN, K7LB54_SOYBN, K7LEB6_SOYBN, K7LIT1_SOYBN, K7LNC0_SOYBN, K7LPP0_SOYBN, K7LRL9_SOYBN, K7LWX7_SOYBN, K7M3E1_SOYBN, K7ML47_SOYBN -> Mixed, incl. Cell-matrix adhesion, and Neuron projection
A0A0R0H1X9, LOC102660788, A0A368UGK6, C6SW23_SOYBN, C6SYZ1_SOYBN, C6T234_SOYBN, I1KNG4_SOYBN, I1KVF1_SOYBN, I1KZV1_SOYBN, I1LE61_SOYBN, I1LMK1_SOYBN, I1MDF7_SOYBN, I1MR33_SOYBN, I1N0K7_SOYBN, I1NGC5_SOYBN, K7K770_SOYBN, K7LA68_SOYBN, K7LB54_SOYBN, K7LEB6_SOYBN, K7LIT1_SOYBN, K7LNC0_SOYBN, K7LPP0_SOYBN, K7LRL9_SOYBN, K7LWX7_SOYBN, K7M3E1_SOYBN, K7ML47_SOYBN -> Mixed, incl. Cell-matrix adhesion, and Neuron projection
A0A0R0H1X9, LOC102660788, A0A368UGK6, C6T234_SOYBN, I1KNG4_SOYBN, I1KVF1_SOYBN, I1LMK1_SOYBN, I1MDF7_SOYBN, I1MR33_SOYBN, I1N0K7_SOYBN, I1NGC5_SOYBN, K7K770_SOYBN, K7LA68_SOYBN, K7LB54_SOYBN, K7LEB6_SOYBN, K7LIT1_SOYBN, K7LPP0_SOYBN, K7LRL9_SOYBN, K7M3E1_SOYBN, K7ML47_SOYBN -> Mixed, incl. Cell-matrix adhesion, and Neuron projection
A0A0R0H1X9, A0A368UGK6, C6T234_SOYBN, I1KVF1_SOYBN, I1MDF7_SOYBN, I1MR33_SOYBN, I1N0K7_SOYBN, K7K770_SOYBN, K7LA68_SOYBN, K7LEB6_SOYBN, K7LIT1_SOYBN, K7LPP0_SOYBN, K7M3E1_SOYBN, K7ML47_SOYBN -> Mixed, incl. Neuron projection, and Cell-matrix adhesion
A0A368UGK6, I1KVF1_SOYBN, I1MDF7_SOYBN, I1MR33_SOYBN, I1N0K7_SOYBN, K7K770_SOYBN, K7M3E1_SOYBN -> Mixed, incl. Neuron projection, and Cell-matrix adhesion
A0A0R0HDX2, A0A0R0HSA0, A0A0R0K964, C6T736_SOYBN, C6TA84_SOYBN, C6TBP9_SOYBN, C6TGN3_SOYBN, C6TJZ6_SOYBN, C6TNI1_SOYBN, I1J4T0_SOYBN, I1J5U5_SOYBN, I1JE83_SOYBN, GMSNAP02, I1JQP7_SOYBN, I1JYX2_SOYBN, I1KAJ9_SOYBN, I1KCV4_SOYBN, I1KLJ1_SOYBN, I1KYD6_SOYBN, I1L215_SOYBN, I1L4Z2_SOYBN, I1LB67_SOYBN, GMSNAP11, I1LSJ9_SOYBN, I1M6L1_SOYBN, I1M6Q8_SOYBN, GMSNAP14, I1MHR5_SOYBN, I1ML76_SOYBN, I1MMC2_SOYBN, I1N0I7_SOYBN, I1N0N7_SOYBN, I1NJ45_SOYBN, K7LFP0_SOYBN, K7MXQ1_SOYBN -> SNARE, and NSF attachment protein
A0A0R0HDX2, A0A0R0HSA0, C6T736_SOYBN, C6TA84_SOYBN, C6TBP9_SOYBN, C6TGN3_SOYBN, C6TNI1_SOYBN, I1J4T0_SOYBN, I1J5U5_SOYBN, I1JE83_SOYBN, GMSNAP02, I1JQP7_SOYBN, I1KCV4_SOYBN, I1KLJ1_SOYBN, I1KYD6_SOYBN, I1L215_SOYBN, I1L4Z2_SOYBN, GMSNAP11, I1LSJ9_SOYBN, I1M6L1_SOYBN, I1M6Q8_SOYBN, GMSNAP14, I1MHR5_SOYBN, I1ML76_SOYBN, I1MMC2_SOYBN, I1N0I7_SOYBN, I1N0N7_SOYBN, I1NJ45_SOYBN, K7LFP0_SOYBN, K7MXQ1_SOYBN -> SNARE, and NSF attachment protein
A0A0R0HDX2, C6T736_SOYBN, C6TBP9_SOYBN, C6TNI1_SOYBN, I1J5U5_SOYBN, I1JE83_SOYBN, GMSNAP02, I1JQP7_SOYBN, I1KCV4_SOYBN, I1KLJ1_SOYBN, I1KYD6_SOYBN, I1L215_SOYBN, I1L4Z2_SOYBN, GMSNAP11, I1LSJ9_SOYBN, I1M6L1_SOYBN, I1M6Q8_SOYBN, GMSNAP14, I1MHR5_SOYBN, I1ML76_SOYBN, I1MMC2_SOYBN, I1NJ45_SOYBN, K7LFP0_SOYBN, K7MXQ1_SOYBN -> Soluble NSF attachment protein activity, and Syntaxin
A0A0R0HDX2, C6T736_SOYBN, C6TNI1_SOYBN, I1JE83_SOYBN, GMSNAP02, I1JQP7_SOYBN, I1M6L1_SOYBN, I1M6Q8_SOYBN, GMSNAP14, I1MHR5_SOYBN, I1MMC2_SOYBN, I1NJ45_SOYBN, K7LFP0_SOYBN, K7MXQ1_SOYBN -> Mixed, incl. Soluble NSF attachment protein activity, and trans-Golgi network membrane organization
A0A0R0HDX2, GMSNAP02, I1JQP7_SOYBN, I1M6Q8_SOYBN, I1MHR5_SOYBN, I1MMC2_SOYBN, K7LFP0_SOYBN -> Mixed, incl. NSF attachment protein, and Vesicle-fusing ATPase
C6TBP9_SOYBN, I1KCV4_SOYBN, I1KLJ1_SOYBN, I1L215_SOYBN, GMSNAP11, I1LSJ9_SOYBN, I1ML76_SOYBN -> Mixed, incl. NSF attachment protein, and Cell division protein 48 (CDC48), domain 2
A0A0R0FEI0, LOC100801724, A0A368UGP1, I1JYB3_SOYBN, I1LR48_SOYBN, K7K1Z2_SOYBN, K7K794_SOYBN, K7KH23_SOYBN, K7M466_SOYBN, K7MU78_SOYBN -> U4 snRNA 3-end processing, and S1 domain
A0A0R0K964, C6TJZ6_SOYBN, I1JYX2_SOYBN, I1KAJ9_SOYBN, I1LB67_SOYBN -> Regulation of vesicle fusion, and trans-Golgi network membrane organization
A0A0R0ENA1, A0A0R0GJ24, A0A0R0I2K0, A0A0R0JL82, A0A0R0L2Z2, C6SVB1_SOYBN, C6SVC8_SOYBN, C6SZI2_SOYBN, GOS12, I1JI73_SOYBN, I1JKS2_SOYBN, I1JP17_SOYBN, I1JUJ6_SOYBN, I1JUJ8_SOYBN, I1K911_SOYBN, I1K912_SOYBN, I1KGV3_SOYBN, I1KR84_SOYBN, I1KVK0_SOYBN, I1KXX2_SOYBN, I1L2D3_SOYBN, GMSNAP09, I1LGH0_SOYBN, I1LYH7_SOYBN, I1M0B2_SOYBN, I1M7V7_SOYBN, SNAP18, I1N120_SOYBN, I1N5K6_SOYBN, I1N6Z5_SOYBN, I1NEQ6_SOYBN, I1NGT0_SOYBN, K7KPU4_SOYBN, K7KZ90_SOYBN, K7LGR9_SOYBN -> Intra-Golgi traffic, and BET1, SNARE domain
A0A0R0ENA1, A0A0R0GJ24, A0A0R0I2K0, A0A0R0JL82, A0A0R0L2Z2, C6SVB1_SOYBN, GOS12, I1JI73_SOYBN, I1JKS2_SOYBN, I1JP17_SOYBN, I1JUJ6_SOYBN, I1JUJ8_SOYBN, I1K911_SOYBN, I1KGV3_SOYBN, I1KR84_SOYBN, I1KVK0_SOYBN, I1KXX2_SOYBN, I1L2D3_SOYBN, GMSNAP09, I1LYH7_SOYBN, I1M0B2_SOYBN, I1M7V7_SOYBN, SNAP18, I1N120_SOYBN, I1N5K6_SOYBN, I1N6Z5_SOYBN, I1NEQ6_SOYBN, K7KPU4_SOYBN, K7KZ90_SOYBN, K7LGR9_SOYBN -> Intra-Golgi traffic, and BET1, SNARE domain
A0A368UGP1, K7K1Z2_SOYBN, K7K794_SOYBN, K7KH23_SOYBN, K7M466_SOYBN -> Rrp40, S1 domain, and U5 snRNA 3-end processing
